Organism: Mesorhizobium sangaii. Proteins placed by automatic annotation (unreviewed entries).

Member: carnitine 3-dehydrogenase (EC 1.1.1.108). Genes: HNQ71_002857 (A0A841PJ39)
  carnitine + NAD(+) = 3-dehydrocarnitine + NADH + H(+) [RHEA:19265]

Pathway: carnitine metabolism (amine and polyamine metabolism) in Mesorhizobium sangaii.
